Organism: Malus domestica
Source: MapMan bin assignment (PLAZA 5.0)

Genes assigned to this bin (4):
MD03G1211100, MD03G1210900, MD03G1211000, MD11G1225800

MapMan bin: External stimuli response > pathogen > effector-triggered immunity (ETI) network > regulatory protein (NDR1)
Identifier: 26.9.2.3
Parent bin: External stimuli response > pathogen > effector-triggered immunity (ETI) network
